Mycobacterium tuberculosis variant bovis BCG str. ATCC 35743

Carbohydrate-active enzymes of this genome, by CAZy family (locus or protein name [GenBank protein]).
Taxonomy ID: 998092
Lineage: cellular organisms; Bacteria; Bacillati; Actinomycetota; Actinomycetes; Mycobacteriales; Mycobacteriaceae; Mycobacterium; Mycobacterium tuberculosis complex; Mycobacterium tuberculosis; Mycobacterium tuberculosis variant bovis; Mycobacterium tuberculosis variant bovis BCG
Glycoside Hydrolases (GH) in 30 proteins; GlycosylTransferases (GT) in 40 proteins; Carbohydrate Esterases (CE) in 13 proteins; Carbohydrate-Binding Modules (CBM) in 5 proteins

GH3 (2): BCGT_0002 [AHM05923.1]; BCGT_3985 [AHM09903.1]
GH5 (1): BCGT_2947 [AHM08866.1]
GH12 (1): BCGT_0915 (fragment) [AHM06836.1]
GH13 (5): BCGT_3926 [AHM09844.1]; BCGT_1162 [AHM07083.1]; BCGT_1390 (fragment) [AHM07310.1]; BCGT_1392 [AHM07312.1]; BCGT_2305 [AHM08225.1]
GH15 (1): BCGT_2231 [AHM08151.1]
GH16 (1): BCGT_0084 [AHM06005.1]
GH23 (1): BCGT_3763 (fragment) [AHM09681.1]
GH38 (1): BCGT_0437 [AHM06358.1]
GH57 (1): BCGT_2877 [AHM08796.1]
GH65 (2): BCGT_3274 [AHM09193.1]; BCGT_1820 [AHM07740.1]
GH76 (1): BCGT_0134 [AHM06055.1]
GH77 (1): BCGT_1611 [AHM07531.1]
GH92 (1): BCGT_0371 [AHM06292.1]
GH183 (2): BCGT_1569 [AHM07489.1]; BCGT_3569 [AHM09488.1]
GHnc (6): BCGT_1062 [AHM06983.1]; BCGT_2214 (fragment) [AHM08134.1]; BCGT_0672 [AHM06593.1]; BCGT_1718 [AHM07638.1]; BCGT_2281 [AHM08201.1]; BCGT_2364 [AHM08284.1]
GT1 (5): BCGT_1354 [AHM07274.1]; BCGT_2797 (fragment) [AHM08716.1]; BCGT_1356 (fragment) [AHM07276.1]; BCGT_2568 [AHM08487.1]; BCGT_2799 [AHM08718.1]
GT2 (12): BCGT_3646 [AHM09564.1]; BCGT_0488 [AHM06409.1]; BCGT_3133 [AHM09052.1]; BCGT_3670 [AHM09588.1]; BCGT_1348 [AHM07268.1]; BCGT_3642 [AHM09560.1]; BCGT_0323 [AHM06244.1]; BCGT_1346 [AHM07266.1]; BCGT_1355 (fragment) [AHM07275.1]; BCGT_1874 [AHM07794.1]; BCGT_2794 [AHM08713.1]; BCGT_3490 [AHM09409.1]
GT4 (6): BCGT_2456 [AHM08375.1]; BCGT_4026 [AHM09944.1]; BCGT_2006 [AHM07926.1]; BCGT_1043 [AHM06964.1]; BCGT_2878 [AHM08797.1]; BCGT_0261 [AHM06182.1]
GT20 (1): BCGT_3354 [AHM09273.1]
GT28 (1): BCGT_1975 (fragment) [AHM07895.1]
GT35 (1): BCGT_1163 [AHM07084.1]
GT39 (1): BCGT_0818 [AHM06739.1]
GT51 (2): BCGT_3544 [AHM09463.1]; BCGT_3842 [AHM09760.1]
GT53 (3): BCGT_3656 [AHM09574.1]; BCGT_3655 [AHM09573.1]; BCGT_3654 [AHM09572.1]
GT81 (1): BCGT_1039 [AHM06960.1]
GT83 (1): BCGT_1447 [AHM07367.1]
GT85 (1): BCGT_3653 (fragment) [AHM09571.1]
GT87 (2): BCGT_2000 [AHM07920.1]; BCGT_0990 (fragment) [AHM06911.1]
GT89 (1): BCGT_3667 [AHM09585.1]
GT119 (2): BCGT_1976 [AHM07896.1]; BCGT_3808 [AHM09726.1]
CE1 (4): BCGT_3666 [AHM09584.1]; BCGT_3929 [AHM09847.1]; BCGT_1720 [AHM07640.1]; BCGT_3665 [AHM09583.1]
CE4 (1): BCGT_0925 [AHM06846.1]
CE5 (5): BCGT_3320 [AHM09239.1]; BCGT_1574 [AHM07494.1]; BCGT_3586 [AHM09505.1]; BCGT_2123 [AHM08043.1]; BCGT_3319 [AHM09238.1]
CE9 (1): BCGT_3199 [AHM09118.1]
CE14 (2): BCGT_1002 [AHM06923.1]; BCGT_0901 [AHM06822.1]
CBM13 (1): BCGT_1250 [AHM07171.1]
CBM48+GH13 (3): BCGT_1393 [AHM07313.1]; BCGT_1161 [AHM07082.1]; BCGT_1391 (fragment) [AHM07311.1]
CBM50+CBM50 (1): BCGT_1120 [AHM07041.1]